# Pathways of neurodegeneration - multiple diseases - Chlorocebus sabaeus (green monkey) (part 1 of 2)
KEGG pathway csab05022
Organism: Chlorocebus sabaeus (green monkey) (Eukaryotes > Animals > Mammals > Primates)
The steps and any description are KEGG's general ones. This genome's genes are matched to them by orthology.
Class: Human Diseases > Neurodegenerative disease

Neurodegeneration is generally defined as progressive, irreversible loss of neurons, which may affect either the peripheral or central nervous system (CNS). Neurodegenerative diseases (NDs) include highly debilitating illnesses, such as Alzheimer (AD), Parkinson disease (PD), amyotrophic lateral sclerosis, Huntington disease, spinocerebellar ataxias, and prion diseases (PrD). The hallmark event, which is thought to be at the root of these diseases, is the progressive accumulation of misfolded protein aggregates. Major basic processes include abnormal protein dynamics due to deficiency of the ubiquitin-proteosome-autophagy system, oxidative stress and free radical formation, endoplasmic reticulum stress, mitochondrial dysfunction and (secondary) disruptions of axonal transport.

## Interactions and regulation (reference wiring, genes placed by orthology)
* Protein binds UBA52 group (UBA52, RPS27A, UBC, UBB, 103226351 [RP-L40e], 103237381 [RP-L40e], 103241789 [RP-L40e]).
* PRNP inhibits the complex of PSMA6 group (PSMA6, PSMA2, PSMA4, PSMA8, PSMA7, PSMA5, PSMA1, PSMA3, PSMB6, PSMB7, PSMB3, PSMB2, PSMB5, PSMB1, PSMB4) + PSMC2 group (PSMC2, PSMC1, PSMC4, PSMC6, PSMC3, PSMC5, PSMD2, PSMD1, PSMD3, PSMD9, PSMD12, PSMD11, PSMD6, PSMD7, PSMD13, PSMD4, PSMD14, PSMD8, ADRM1, SEM1, 103223878 [PSMD7]).
* SOD1/103248206 [SOD1] inhibits the complex of PSMA6 group + PSMC2 group.
* SNCA inhibits the complex of PSMA6 group + PSMC2 group.
* Amyloid beta protein 40/Amyloid beta protein 42 inhibits the complex of PSMA6 group + PSMC2 group.
* HTT inhibits the complex of PSMA6 group + PSMC2 group.
* TARDBP indirectly activates PSMA6 group.
* Amyloid beta protein 40/Amyloid beta protein 42 activates CHRM1/CHRM3/CHRM5 and GRIN1 group (GRIN1, GRIN2A, GRIN2B, GRIN2C, GRIN2D).
* Amyloid beta protein 40/Amyloid beta protein 42 indirectly activates GRM5.
* CHRM1/CHRM3/CHRM5 activates GNAQ.
* GNAQ activates PLCB3 group (PLCB3, PLCB2, PLCB4, PLCB1, PLCG1).
* PLCB3 group activates Diacylglycerol and D-myo-Inositol 1,4,5-trisphosphate.
* Diacylglycerol activates PRKCA/PRKCB/PRKCG.
* PRKCA/PRKCB/PRKCG inhibits TRPC3.
* D-myo-Inositol 1,4,5-trisphosphate activates ITPR1/ITPR2/ITPR3.
* GRM5 activates GNAQ.
* Acetylcholine activates CHRM1/CHRM3/CHRM5.
* SPTBN2 inhibits GRM1 by phosphorylation.
* GRM1 activates GNAQ.
* UBE2L3/UBE2L6 binds UBA52 group.
* PRNP indirectly activates GRIN1 group.
* PSEN1/PSEN2 activates ITPR1/ITPR2/ITPR3 and RYR1/RYR2/RYR3.
* VAPB inhibits ATF6.
* ATF6 induces expression of DDIT3, HSPA5 and XBP1.
* UBA1/UBA7 binds UBA52 group.
* L-Glutamate activates GRM5, GRIN1 group and GRIA1 group (GRIA1, GRIA2, GRIA3, GRIA4).
* PDYN activates GRIN1 group.
* HTT has lost its interaction with DLG4.
* DLG4 activates GRIN1 group.
* PRKN activates PLCB3 group.
* HTT activates ITPR1/ITPR2/ITPR3.
* ATXN2L group (ATXN2L, ATXN2, ATXN3, ATXN3L) activates ITPR1/ITPR2/ITPR3.
* Calcium cation activates CALM2 group (CALM2, CALM1, CALM3, CALML5, CALML3, CALML4).
* CALM2 group activates PPP3CC group (PPP3CC, PPP3CB, PPP3CA, PPP3R2, PPP3R1).
* PPP3CC group activates BAD by dephosphorylation.
* BAD indirectly activates 103219556 [CYC] group (103219556 [CYC], 103224843 [CYC], 103225665 [CYC], 103228018 [CYC], 103239827 [CYC], 103240990 [CYC], 103244190 [CYC]).
* 103219556 [CYC] group activates CASP9.
* CASP9 activates CASP3.
* SOD1/103248206 [SOD1] inhibits HSPA5.
* HSPA5 inhibits ATF6, ERN1 and EIF2AK3.
* ERN1 activates XBP1 and TRAF2.
* TRAF2 activates MAP3K5 and 103248368 [CASP12].
* MAP3K5 activates MAP2K7.
* MAP2K7 activates MAPK8/MAPK10/MAPK9 by phosphorylation.
* XBP1 induces expression of DDIT3.
* EIF2AK3 activates EIF2S1.
* EIF2S1 activates ATF4.
* ATF4 induces expression of DDIT3.
* SNCA inhibits HSPA5.
* Amyloid beta protein 40/Amyloid beta protein 42 activates CACNA1B group (CACNA1B, CACNA1C, CACNA1D, CACNA1F, CACNA1S), CHRNA7 and FAS.
* FAS activates FADD.
* FADD activates CASP8.
* CASP8 activates BID.
* BID activates BAX and BAK1.
* PRNP inhibits CACNA1B group.
* HTT inhibits STX1A.
* STX1A inhibits CACNA1B group.
* PRNP inhibits HSPA5.
* HTT activates MAP3K10.
* MAP3K10 activates MAP2K7 by phosphorylation.
* Rotenone inhibits ND1 group (ND1, ND2, ND3, ND4, ND4L, ND5, ND6, NDUFV1, NDUFV2, NDUFV3, NDUFA1, NDUFA2, NDUFA3, COXFA4, COXFA4L2, NDUFA5, NDUFA6, NDUFA7, NDUFA8, NDUFA9, NDUFA10, NDUFAB1, NDUFA11, NDUFA12, NDUFA13, NDUFB1, NDUFB2, NDUFB3, NDUFB4, NDUFB5, NDUFB6, NDUFB7, NDUFB8, NDUFB9, NDUFB10, NDUFB11, NDUFS1, NDUFS2, NDUFS3, NDUFS4, NDUFS6, NDUFS7, NDUFS8, NDUFC1, NDUFC2, 103244309 [NDUFA3], 103244129 [NDUFA4], 103219870 [NDUFA5], 103225256 [NDUFA6], 103228104 [NDUFB4], 103228810 [NDUFS5], 103236524 [NDUFS5]).
* FASLG activates FAS.
* 1-Methyl-4-phenylpyridinium inhibits ND1 group.
* PINK1 inhibits ND1 group.
* SNCA inhibits ND1 group.
* TARDBP inhibits ND1 group.
* LRRK2 indirectly activates 103219556 [CYC] group.
* HTT has lost its interaction with the complex of HIP1 + IFT57 + CASP8.
* The complex of HIP1 + IFT57 + CASP8 activates CASP3.
* 103248368 [CASP12] activates CASP3.
* Maneb inhibits UQCRFS1 group (UQCRFS1, CYTB, CYC1, UQCRC1, UQCRC2, UQCRH, UQCRB, UQCRQ, UQCR10, UQCR11, 103218927 [QCR6]).
* SOD1/103248206 [SOD1] inhibits VDAC1 and TOMM40L/TOMM40.
* SOD1/103248206 [SOD1] indirectly activates Superoxide/Hydrogen peroxide.
* Amyloid beta protein 40/Amyloid beta protein 42 inhibits COX3 group (COX3, COX1, COX2, COX4I1, COX4I2, COX5A, COX5B, COX6A2, COX6A1, COX6B2, COX6C, COX7A2L, COX7A2, COX7B, COX7B2, COX8C, 103242353 [COX6B], 103231597 [COX7C]).
* HTT inhibits SDHA group (SDHA, SDHB, SDHC, SDHD, 103215235 [SDHA], 103216985 [SDHC], 103225005 [SDHC], 103240581 [SDHD]) and UQCRFS1 group.
* BCL2 inhibits VDAC1.
* HTRA2 inhibits 103219556 [CYC] group.
* TRAP1 inhibits 103219556 [CYC] group.
* APAF1 activates CASP9.
* PINK1 has lost its interaction with PRKN.
* PRKN has lost its interaction with MFN1/MFN2.
* Amyloid beta protein 40/Amyloid beta protein 42 activates PPID.
* Amyloid beta protein 40/Amyloid beta protein 42 inhibits HSD17B10.
* HSD17B10 activates VDAC1 group (VDAC1, SLC25A31, SLC25A4, SLC25A5, SLC25A6, PPIF, VDAC2, VDAC3, 103220507 [SLC25A4S]).
* VDAC1 group indirectly activates 103219556 [CYC] group.
* PPID activates VDAC1 group.
* PARK7 has lost its interaction with BCL2L1.
* BCL2L1 has lost its interaction with BAX.
* BAX indirectly activates 103219556 [CYC] group.
* PRKN has lost its interaction with BAX.
* TNFRSF1A/TNFRSF1B activates DAXX.
* DAXX activates MAP3K5.
* MAP3K5 activates MAP2K3 and MAP2K6 by phosphorylation.
* MAP2K3 activates MAPK13 group (MAPK13, MAPK14, MAPK11, MAPK12) by phosphorylation.
* MAP2K6 activates MAPK13 group by phosphorylation.
* OPTN has lost its interaction with MAP1LC3C group (MAP1LC3C, MAP1LC3B, MAP1LC3A, 103219881 [MAP1LC]).
* NEFL inhibits KIF5C group (KIF5C, KIF5B, KIF5A, KLC4, KLC2, KLC3, 103229927 [KLC]).
* The complex of TBK1 + TANK activates SMCR8 by phosphorylation.
* The complex of TBK1 + TANK has lost its interaction with SQSTM1.
* SQSTM1 has lost its interaction with MAP1LC3C group.
* RAB1A has lost its interaction with C12H9orf72.
* C12H9orf72 has lost its interaction with the complex of ULK1/ULK2 + ATG13 + ATG101.
* The complex of ULK1/ULK2 + ATG13 + ATG101 activates the complex of BECN2/BECN1 + PIK3R4 by phosphorylation.
* AMBRA1 activates BECN2/BECN1 by phosphorylation.
* HTT inhibits BECN2/BECN1.
* ATXN3/ATXN3L has lost its interaction with BECN2/BECN1.
* ALS2 has lost its interaction with RAB5A.
* ALS2 binds RAC1.
* PSEN1 activates GSK3B.
* GSK3B inhibits KIF5C group by phosphorylation.
* NEFM inhibits KIF5C group.
* NEFH inhibits KIF5C group.
* MTOR inhibits ULK1/ULK2.
* ATG101 activates RB1CC1 by phosphorylation.
* The complex of BECN2/BECN1 + PIK3R4 + NRBF2 + PIK3C3 + ATG14 activates 1-Phosphatidyl-1D-myo-inositol 3-phosphate.
* 1-Phosphatidyl-1D-myo-inositol 3-phosphate activates WIPI1/WIPI2 and ZFYVE1.
* ATG2B/ATG2A binds WIPI1/WIPI2.
* Calcium cation activates PPP3CC group and CAPN1/CAPN2.
* CAPN1/CAPN2 activates CDK5R1.
* PPP3CC group activates GSK3B.
* GSK3B activates MAPT by phosphorylation.
* MAPT inhibits TUBA3E group (TUBA3E, TUBA4A, TUBA8, TUBAL3, TUBA1B, TUBA1A, 103238262 [TUBA], 103247857 [TUBA]) and TUBB group (TUBB, TUBB2A, TUBB6, TUBB3, TUBB4A, TUBB4B, TUBB1, 103222280 [TUBB], 103233776 [TUBB], 103239540 [TUBB]).
* CALM2 group activates CAMK2G group (CAMK2G, CAMK2B, CAMK2D, CAMK2A).
* CAMK2G group activates MAPT by phosphorylation.
* CDK5R1 activates MAPT by phosphorylation.
* PRNP activates GSK3B and CSNK2A1/CSNK2A2/CSNK2B.
* CSNK2A1/CSNK2A2/CSNK2B inhibits KIF5C group by phosphorylation.
* HTT activates MAPK8/MAPK10/MAPK9.
* MAPK8/MAPK10/MAPK9 inhibits KIF5C group by phosphorylation.
* FZD7 group (FZD7, FZD1, FZD2, FZD3, FZD4, FZD5, FZD8, FZD6, FZD10, FZD9) activates DVL3/DVL1/DVL2.
* DVL3/DVL1/DVL2 inhibits GSK3B.
* GSK3B inhibits CTNNB1 by phosphorylation.
* CDK5 activates MAPT by phosphorylation.
* SOD1/103248206 [SOD1] inhibits DNAH5 group (DNAH5, DNAH7, DNAH6, DNAH8, DNAH11, DNAH1, DNAH12, DNAH3, DNAH14, DNAH10, DNAH9, DNAH2, DNAH17, DNALI1, DNAI1, DNAI2, DNAL1, DNAL4).
* Amyloid beta protein 40/Amyloid beta protein 42 activates AGER.
* Amyloid beta protein 40/Amyloid beta protein 42 indirectly activates DKK4/DKK1/DKK2.
* DKK4/DKK1/DKK2 inhibits WNT1 group (WNT1, WNT2B, WNT2, WNT3A, WNT3, WNT4, WNT5B, WNT5A, WNT6, WNT7B, WNT7A, WNT8B, WNT8A, WNT9A, WNT9B, WNT10A, WNT10B, WNT11, WNT16).
* WNT1 group activates the complex of LRP5/LRP6 + FZD7 group.
* AGER activates HRAS/KRAS/NRAS and NOX1/CYBB/NOX4.
* NOX1/CYBB/NOX4 activates Superoxide.
* Superoxide activates RELA/NFKB1.
* RELA/NFKB1 induces expression of NOS2/103242598 [NOS2], PTGS2, IL6, IL1A/IL1B and CSF1.
* HRAS/KRAS/NRAS activates ARAF/BRAF/RAF1.
* ARAF/BRAF/RAF1 activates MAP2K1/MAP2K2 by phosphorylation.
* MAP2K1/MAP2K2 activates MAPK1/MAPK3 by phosphorylation.
* [Protein]-N(epsilon)-(carboxymethyl)lysine/[Protein]-N(epsilon)-(carboxyethyl)lysine/[Protein]-pyrraline activates AGER.

## Genes
* CSNK1A1L (103214298): casein kinase 1 alpha 1 like [K08957; EC 2.7.11.1]
* LRP5 (103214791): LDL receptor related protein 5 [K03068]
* 103214808: ATP synthase F(0) complex subunit C1 [K02128]
* SLC6A3 (103214932): solute carrier family 6 member 3 [K05036]
* NDUFS6 (103214941): NADH:ubiquinone oxidoreductase subunit S6 [K03939]
* DNAH5 (103215018): dynein axonemal heavy chain 5 [K10408]
* SDHA (103215231): succinate dehydrogenase complex flavoprotein subunit [K00234; EC 1.3.5.1]
* 103215235: succinate dehydrogenase [ubiquinone] flavoprotein subunit [K00234; EC 1.3.5.1]
* PPP3CC (103215459): protein phosphatase 3 catalytic subunit gamma [K04348; EC 3.1.3.16]
* NEFM (103215499): neurofilament medium [K04573]
* NEFL (103215500): neurofilament light [K04572]
* FZD3 (103215545): frizzled class receptor 3 [K02329]
* DCTN6 (103215570): dynactin subunit 6 [K10428]
* DKK4 (103215690): dickkopf WNT signaling pathway inhibitor 4 [K02165]
* VDAC3 (103215691): voltage dependent anion channel 3 [K15041]
* PDYN (103215721): prodynorphin [K15840]
* NDUFS8 (103215835): NADH:ubiquinone oxidoreductase core subunit S8 [K03941; EC 7.1.1.2]
* MAPK8 (103215844): mitogen-activated protein kinase 8 [K04440; EC 2.7.11.24]
* PPIF (103215933): peptidylprolyl isomerase F [K09565; EC 5.2.1.8]
* VDAC2 (103215964): voltage dependent anion channel 2 [K15040]
* CAMK2G (103215984): calcium/calmodulin dependent protein kinase II gamma [K04515; EC 2.7.11.17]
* PPP3CB (103215997): protein phosphatase 3 catalytic subunit beta [K04348; EC 3.1.3.16]
* CSNK2A1 (103216000): casein kinase 2 alpha 1 [K03097; EC 2.7.11.1]
* MCU (103216021): mitochondrial calcium uniporter [K20858]
* NRBF2 (103216125): nuclear receptor binding factor 2 [K21246]
* DKK1 (103216187): dickkopf WNT signaling pathway inhibitor 1 [K02165]
* FAS (103216224): Fas cell surface death receptor [K04390]
* FRAT1 (103216335): FRAT1, WNT signaling pathway regulator [K03069]
* FRAT2 (103216336): FRAT2, WNT signaling pathway regulator [K03096]
* WNT8B (103216388): Wnt family member 8B [K00714]
* NDUFB8 (103216390): NADH:ubiquinone oxidoreductase subunit B8 [K03964]
* ACTR1A (103216438): ARP1 actin-related protein 1 homolog A, centractin alpha [K16575]
* CASP7 (103216537): caspase 7 [K04397; EC 3.4.22.60]
* NDUFV1 (103216555): NADH:ubiquinone oxidoreductase core subunit V1 [K03942; EC 7.1.1.2]
* ATP5PO (103216644): ATP synthase, H+ transporting, mitochondrial F1 complex, O subunit [K02137]
* TUBA3E (103216844): tubulin alpha 3e [K07374]
* 103216985: succinate dehydrogenase cytochrome b560 subunit [K00236]
* KIF5C (103217064): kinesin family member 5C [K10396; EC 5.6.1.3]
* SOD1 (103217172): superoxide dismutase 1 [K04565; EC 1.15.1.1]
* PSMD14 (103217175): proteasome 26S subunit, non-ATPase 14 [K03030]
* TANK (103217178): TRAF family member associated NFKB activator [K12650]
* ATP5MC3 (103217364): ATP synthase, H+ transporting, mitochondrial Fo complex subunit C3 (subunit 9) [K02128]
* DNAH7 (103217562): dynein axonemal heavy chain 7 [K10408]
* NDUFB3 (103217629): NADH:ubiquinone oxidoreductase subunit B3 [K03959]
* CASP8 (103217637): caspase 8 [K04398; EC 3.4.22.61]
* ALS2 (103217652): ALS2, alsin Rho guanine nucleotide exchange factor [K04575]
* FZD7 (103217660): frizzled class receptor 7 [K02432]
* NDUFS1 (103217702): NADH:ubiquinone oxidoreductase core subunit S1 [K03934; EC 7.1.1.2]
* FZD5 (103217720): frizzled class receptor 5 [K02375]
* APP (103217727): amyloid beta precursor protein [K04520]
* ATP5PF (103217773): ATP synthase, H+ transporting, mitochondrial Fo complex subunit F6 [K02131]
* WNT6 (103217884): Wnt family member 6 [K00445]
* WNT10A (103217886): Wnt family member 10A [K01357]
* TUBA4A (103217904): tubulin alpha 4a [K07374]
* NDUFA10 (103218204): NADH:ubiquinone oxidoreductase subunit A10 [K03954]
* PSMD1 (103218332): proteasome 26S subunit, non-ATPase 1 [K03032]
* WNT5B (103218369): Wnt family member 5B [K00444]
* CACNA1C (103218385): calcium voltage-gated channel subunit alpha1 [K04850]
* NDUFA9 (103218424): NADH:ubiquinone oxidoreductase subunit A9 [K03953]
* TNFRSF1A (103218446): TNF receptor superfamily member 1A [K03158]
* LRP6 (103218639): LDL receptor related protein 6 [K03068]
* GRIN2B (103218664): glutamate ionotropic receptor NMDA type subunit 2B [K05210]
* KRAS (103218763): KRAS proto-oncogene, GTPase [K07827]
* ITPR2 (103218776): inositol 1,4,5-trisphosphate receptor type 2 [K04959]
* NDUFA8 (103218895): NADH:ubiquinone oxidoreductase subunit A8 [K03952]
* 103218927: cytochrome b-c1 complex subunit 6 [K00416]
* PPP3R2 (103219106): protein phosphatase 3 regulatory subunit B, beta [K06268]
* VCP (103219235): valosin containing protein [K13525]
* DCTN3 (103219258): dynactin subunit 3 [K10425]
* DNAI1 (103219265): dynein axonemal intermediate chain 1 [K10409]
* NDUFB6 (103219306): NADH:ubiquinone oxidoreductase subunit B6 [K03962]
* C12H9orf72 (103219325): chromosome 12 open reading frame, human C9orf72 [K23609]
* NDUFV3 (103219478): NADH:ubiquinone oxidoreductase subunit V3 [K03944]
* 103219556: cytochrome c-like [K08738]
* GNAQ (103219624): G protein subunit alpha q [K04634]
* 103219870: uncharacterized LOC103219870 [K03949]
* 103219881: microtubule-associated proteins 1A/1B light chain 3B [K10435]
* DNAH6 (103219964): dynein axonemal heavy chain 6 [K10408]
* UBE2G2 (103219984): ubiquitin conjugating enzyme E2 G2 [K04555; EC 2.3.2.23]
* HTRA2 (103220019): HtrA serine peptidase 2 [K08669; EC 3.4.21.108]
* DCTN1 (103220033): dynactin subunit 1 [K04648]
* PPP3R1 (103220127): protein phosphatase 3 regulatory subunit B, alpha [K06268]
* RAB1A (103220152): RAB1A, member RAS oncogene family [K07874]
* RPS27A (103220242): ribosomal protein S27a [K02977]
* CALM2 (103220326): calmodulin 2 [K02183]
* COX7A2L (103220405): cytochrome c oxidase subunit 7A2 like [K02270]
* 103220507: ADP/ATP translocase 2-like [K05863]
* PSMD2 (103221134): proteasome 26S subunit, non-ATPase 2 [K03028]
* DVL3 (103221145): dishevelled segment polarity protein 3 [K02353]
* NDUFB5 (103221202): NADH:ubiquinone oxidoreductase subunit B5 [K03961]
* MFN1 (103221210): mitofusin 1 [K21356; EC 3.6.5.-]
* NDUFS4 (103221350): NADH:ubiquinone oxidoreductase subunit S4 [K03937]
* GPX8 (103221463): glutathione peroxidase 8 (putative) [K00432; EC 1.11.1.9]
* KLC4 (103221478): kinesin light chain 4 [K10407]
* DNAH8 (103221558): dynein axonemal heavy chain 8 [K10408]
* MAPK13 (103221595): mitogen-activated protein kinase 13 [K04441; EC 2.7.11.24]
* MAPK14 (103221596): mitogen-activated protein kinase 14 [K04441; EC 2.7.11.24]
* SPTBN2 (103221616): spectrin beta, non-erythrocytic 2 [K23932]
* BAK1 (103221651): BCL2 antagonist/killer 1 [K14021]
* ITPR3 (103221654): inositol 1,4,5-trisphosphate receptor type 3 [K04960]
* DAXX (103221662): death domain associated protein [K02308]
* AGER (103221709): advanced glycosylation end-product specific receptor [K19722]
* CSNK2B (103221761): casein kinase 2 beta [K03115]
* TUBB (103221819): tubulin beta class I [K07375]
* GPX5 (103221912): glutathione peroxidase 5 [K00432; EC 1.11.1.9]
* GPX6 (103221913): glutathione peroxidase 6 [K00432; EC 1.11.1.9]
* CCS (103221941): copper chaperone for superoxide dismutase [K04569]
* ATXN1 (103222118): ataxin 1 [K23616]
* TUBB2A (103222274): tubulin beta-2B chain-like [K07375]
* 103222280: tubulin beta-2B chain [K07375]
* ATP5F1A (103222477): ATP synthase, H+ transporting, mitochondrial F1 complex, alpha subunit 1, cardiac muscle [K02132]
* PIK3C3 (103222505): phosphatidylinositol 3-kinase catalytic subunit type 3 [K00914; EC 2.7.1.137]
* PSMA8 (103222611): proteasome subunit alpha 8 [K02731; EC 3.4.25.1]
* NDUFV2 (103222752): NADH:ubiquinone oxidoreductase core subunit V2 [K03943; EC 7.1.1.2]
* TUBB6 (103222808): tubulin beta 6 class V [K07375]
* BID (103222876): BH3 interacting domain death agonist [K04726]
* TUBA8 (103222884): tubulin alpha 8 [K07374]
* MAPK1 (103222941): mitogen-activated protein kinase 1 [K04371; EC 2.7.11.24]
* UBE2L3 (103222946): ubiquitin conjugating enzyme E2 L3 [K04552; EC 2.3.2.23]
* SEPTIN5 (103222997): septin 5 [K04557]
* XBP1 (103223125): X-box binding protein 1 [K09027]
* NEFH (103223139): neurofilament heavy [K04574]
* UQCR10 (103223148): ubiquinol-cytochrome c reductase, complex III subunit X [K00419]
* CSNK1E (103223312): casein kinase 1 epsilon [K08960; EC 2.7.11.1]
* DNAL4 (103223328): dynein axonemal light chain 4 [K10412]
* ATF4 (103223345): activating transcription factor 4 [K04374]
* NDUFA6 (103223414): NADH:ubiquinone oxidoreductase subunit A6 [K03950]
* WDR41 (103223459): WD repeat domain 41 [K23610]
* WNT7B (103223483): Wnt family member 7B [K00572]
* MAPK11 (103223551): mitogen-activated protein kinase 11 [K04441; EC 2.7.11.24]
* MAPK12 (103223553): mitogen-activated protein kinase 12 [K04441; EC 2.7.11.24]
* ATF6 (103223664): activating transcription factor 6 [K09054]
* SDHC (103223678): succinate dehydrogenase complex subunit [K00236]
* TOMM40L (103223683): translocase of outer mitochondrial membrane 40 like [K11518]
* NDUFS2 (103223688): NADH:ubiquinone oxidoreductase core subunit S2 [K03935; EC 7.1.1.2]
* 103223878: 26S proteasome non-ATPase regulatory subunit 7-like [K03038]
* PSMB4 (103224033): proteasome subunit beta 4 [K02736; EC 3.4.25.1]
* PSMD4 (103224043): proteasome 26S subunit, non-ATPase 4 [K03029]
* NRAS (103224167): neuroblastoma RAS viral oncogene homolog [K07828]
* KLC2 (103224193): kinesin light chain 2 [K10407]
* WNT2B (103224207): Wnt family member 2B [K00182]
* ATP5PB (103224226): ATP synthase, H+ transporting, mitochondrial Fo complex subunit B1 [K02127]
* CSF1 (103224269): colony stimulating factor 1 [K05453]
* PSMA5 (103224293): proteasome subunit alpha 5 [K02729; EC 3.4.25.1]
* GPX7 (103224807): glutathione peroxidase 7 [K00432; EC 1.11.1.9]
* 103224843: cytochrome c-like [K08738]
* UQCRH (103224893): ubiquinol-cytochrome c reductase hinge protein [K00416]
* 103225005: succinate dehydrogenase cytochrome b560 subunit [K00236]
* DNALI1 (103225093): dynein axonemal light intermediate chain 1 [K10410]
* PSMB2 (103225129): proteasome subunit beta 2 [K02734; EC 3.4.25.1]
* AXIN1 (103225216): axin 1 [K02157]
* 103225256: NADH dehydrogenase [ubiquinone] 1 alpha subcomplex subunit 6-like [K03950]
* WNT4 (103225420): Wnt family member 4 [K00408]
* PINK1 (103225450): PTEN induced putative kinase 1 [K05688; EC 2.7.11.1]
* SDHB (103225507): succinate dehydrogenase complex iron sulfur subunit [K00235; EC 1.3.5.1]
* CASP9 (103225550): caspase 9 [K04399; EC 3.4.22.62]
* TNFRSF1B (103225587): TNF receptor superfamily member 1B [K05141]
* MFN2 (103225593): mitofusin 2 [K06030; EC 3.6.5.-]
* MTOR (103225615): mechanistic target of rapamycin [K07203; EC 2.7.11.1]
* TARDBP (103225619): TAR DNA binding protein [K23600]
* 103225665: cytochrome c-like [K08738]
* PARK7 (103225666): Parkinsonism associated deglycase [K05687; EC 3.5.1.124]
* DVL1 (103225806): dishevelled segment polarity protein 1 [K02353]
* UBE2J2 (103225813): ubiquitin conjugating enzyme E2 J2 [K04554; EC 2.3.2.23]
* CAMK2B (103226136): calcium/calmodulin dependent protein kinase II beta [K04515; EC 2.7.11.17]
* PSMA2 (103226162): proteasome subunit alpha 2 [K02726; EC 3.4.25.1]
* 103226351: ubiquitin-like [K02927]
* IL6 (103226390): interleukin 6 [K05405]
* DNAH11 (103226396): dynein axonemal heavy chain 11 [K10408]
* NDUFB10 (103226429): NADH:ubiquinone oxidoreductase subunit B10 [K03966]
* COXFA4 (103226480): NDUFA4, mitochondrial complex associated [K03948]
* SEM1 (103226516): SEM1, 26S proteasome complex subunit [K10881]
* FZD1 (103226575): frizzled class receptor 1 [K02432]
* PSMC2 (103226684): proteasome 26S subunit, ATPase 2 [K03061]
* WNT2 (103226775): Wnt family member 2 [K00182]
* WNT16 (103226795): Wnt family member 16 [K01558]
* NDUFA5 (103226813): NADH:ubiquinone oxidoreductase subunit A5 [K03949]
* GPR37 (103226828): G protein-coupled receptor 37 [K04243]
* BRAF (103227022): B-Raf proto-oncogene, serine/threonine kinase [K04365; EC 2.7.11.1]
* NDUFB2 (103227023): NADH:ubiquinone oxidoreductase subunit B2 [K03958]
* CDK5 (103227238): cyclin dependent kinase 5 [K02090; EC 2.7.11.22]
* RELA (103227364): RELA proto-oncogene, NF-kB subunit [K04735]
* CTNNB1 (103227444): catenin beta 1 [K02105]
* TRAP1 (103227549): TNF receptor associated protein 1 [K09488]
* UQCRC1 (103227597): ubiquinol-cytochrome c reductase core protein I [K00414]
* GPX1 (103227628): glutathione peroxidase 1 [K00432; EC 1.11.1.9]
* UBA7 (103227647): ubiquitin like modifier activating enzyme 7 [K10698; EC 6.2.1.45]
* DNAH1 (103227730): dynein axonemal heavy chain 1 [K10408]
